EMBL GEMs Mycoplasma suis str Illinois: Transport, extracellular
Organism: Mycoplasma suis str Illinois
22 reactions.
The model file names no subsystems; reactions are grouped by the subsystem or pathway that their identifiers have in BiGG, VMH, KEGG or MetaCyc, so a group may be only a fragment of its pathway.

reaction | equation | compartment | EC | gene rule | PMID
Acetaldehyde reversible transport | Acetaldehyde [extracellular space] <=> Acetaldehyde [cytosol] | several | - | none (spontaneous) | -
Acetate reversible transport via proton symport | Acetate [extracellular space] + H+ [extracellular space] <=> Acetate [cytosol] + H+ [cytosol] | several | - | - | -
ARGtiDF | L-Arginine [extracellular space] <=> L-Arginine [cytosol] | several | - | - | -
Benzoate transport (diffusion) | Benzoate [extracellular space] <=> Benzoate [cytosol] | several | - | none (spontaneous) | -
Choline transport via proton symport | Choline [extracellular space] + H+ [extracellular space] <=> Choline [cytosol] + H+ [cytosol] | several | - | - | -
CO2 transporter via diffusion | CO2 [extracellular space] <=> CO2 [cytosol] | several | - | none (spontaneous) | -
Deoxyadenosine transport in via proton symport | Deoxyadenosine [extracellular space] + H+ [extracellular space] => Deoxyadenosine [cytosol] + H+ [cytosol] | several | - | - | -
Iron  II  transport | Fe2+ [extracellular space] => Fe2+ [cytosol] | several | - | - | -
D glucosamine 6 phosphate reversible uniport | D-Glucosamine 6-phosphate [extracellular space] <=> D-Glucosamine 6-phosphate [cytosol] | several | - | - | -
Glyceraldehyde facilitated diffusion | D-Glyceraldehyde [extracellular space] <=> D-Glyceraldehyde [cytosol] | several | - | - | -
Guanine transport | Guanine [extracellular space] <=> Guanine [cytosol] | several | - | - | -
H2O transport via diffusion | H2O [extracellular space] <=> H2O [cytosol] | several | - | none (spontaneous) | -
H2St | Hydrogen sulfide [extracellular space] <=> Hydrogen sulfide [cytosol] | several | - | none (spontaneous) | -
Hypoxanthine transport | Hypoxanthine [extracellular space] <=> Hypoxanthine [cytosol] | several | - | - | -
L lactate reversible transport via proton symport | H+ [extracellular space] + L-Lactate [extracellular space] <=> H+ [cytosol] + L-Lactate [cytosol] | several | - | - | -
LYStiDF | L-Lysine [extracellular space] <=> L-Lysine [cytosol] | several | - | - | -
Nicotinic acid transport | Nicotinate [extracellular space] => Nicotinate [cytosol] | several | - | - | -
Sodium proton antiporter (H:NA is 1.5) | 2 Sodium [cytosol] + 3 H+ [extracellular space] => 3 H+ [cytosol] + 2 Sodium [extracellular space] | several | - | - | -
Ammonia reversible transport | Ammonium [extracellular space] <=> Ammonium [cytosol] | several | - | none (spontaneous) | -
O2 transport  diffusion | O2 [extracellular space] <=> O2 [cytosol] | several | - | none (spontaneous) | -
Pyridoxine transport via diffusion | Pyridoxine [extracellular space] <=> Pyridoxine [cytosol] | several | - | - | -
SO4t4 2 | 2 Sodium [extracellular space] + Sulfate [extracellular space] => 2 Sodium [cytosol] + Sulfate [cytosol] | several | - | - | -